Pathway: Thiamine metabolism - Vigna radiata (mung bean)
KEGG pathway vra00730
Organism: Vigna radiata (mung bean) (Eukaryotes > Plants > Eudicots > Pea family)
Derived from the reference map by orthology, which does not show that the pathway is active here.
Class: Metabolism > Metabolism of cofactors and vitamins

Thiamine biosynthesis, plants, AIR (+ NAD+) => TMP/thiamine/TPP (module M00897, complete in this genome):
1. Glycine + NAD+ => ADP-5-ethyl-4-methylthiazole-2-carboxylate. NAD+ + Glycine + [Protein]-L-cysteine <=> ADP-5-ethyl-4-methylthiazole-2-carboxylate + Nicotinamide + [Protein]-dehydroalanine + 3 H2O (R10685, EC 2.4.2.60). Catalysed by cysteine-dependent adenosine diphosphate thiazole synthase: 106754377, 106755182.
2. ADP-5-ethyl-4-methylthiazole-2-carboxylate => 2-(2-Carboxy-4-methylthiazol-5-yl)ethyl phosphate. Reaction R10711. No gene is listed for this step.
3. New starting compound: Aminoimidazole ribotide => 4-Amino-2-methyl-5-(phosphooxymethyl)pyrimidine. Aminoimidazole ribotide + S-Adenosyl-L-methionine <=> 4-Amino-2-methyl-5-(phosphooxymethyl)pyrimidine + 5'-Deoxyadenosine + L-Methionine + Formate + CO (R03472, EC 4.1.99.17). Catalysed by phosphomethylpyrimidine synthase: 106775669.
4. 4-Amino-2-methyl-5-(phosphooxymethyl)pyrimidine => 4-Amino-5-hydroxymethyl-2-methylpyrimidine diphosphate. ATP + 4-Amino-2-methyl-5-(phosphooxymethyl)pyrimidine <=> ADP + 4-Amino-5-hydroxymethyl-2-methylpyrimidine diphosphate (R04509, EC 2.7.4.7). Catalysed by hydroxymethylpyrimidine kinase / phosphomethylpyrimidine kinase / thiamine-phosphate diphosphorylase: 106776278.
5. 4-Amino-5-hydroxymethyl-2-methylpyrimidine diphosphate + 2-(2-Carboxy-4-methylthiazol-5-yl)ethyl phosphate => Thiamin monophosphate. 4-Amino-5-hydroxymethyl-2-methylpyrimidine diphosphate + 2-(2-Carboxy-4-methylthiazol-5-yl)ethyl phosphate <=> Thiamin monophosphate + Diphosphate + CO2 (R10712, EC 2.5.1.3). Catalysed by hydroxymethylpyrimidine kinase / phosphomethylpyrimidine kinase / thiamine-phosphate diphosphorylase: 106776278.
6. Thiamin monophosphate => Thiamine. Thiamin monophosphate + H2O <=> Thiamine + Orthophosphate (R02135, EC 3.1.3.100). Catalysed by ribosome biogenesis GTPase / thiamine phosphate phosphatase: 106756647; thiamine phosphate phosphatase / amino-HMP aminohydrolase: 106772474.
7. Thiamine => Thiamin diphosphate. ATP + Thiamine <=> AMP + Thiamin diphosphate (R00619, EC 2.7.6.2). Catalysed by thiamine pyrophosphokinase: 106756800.

Thiamine salvage pathway, HMP/HET => TMP (module M00899, complete in this genome):
1. 5-(2-Hydroxyethyl)-4-methylthiazole => 4-Methyl-5-(2-phosphooxyethyl)thiazole. ATP + 5-(2-Hydroxyethyl)-4-methylthiazole <=> ADP + 4-Methyl-5-(2-phosphooxyethyl)thiazole (R04448, EC 2.7.1.50). Catalysed by hydroxyethylthiazole kinase: 106771309.
2. New starting compound: 4-Amino-5-hydroxymethyl-2-methylpyrimidine => 4-Amino-2-methyl-5-(phosphooxymethyl)pyrimidine. ATP + 4-Amino-5-hydroxymethyl-2-methylpyrimidine <=> ADP + 4-Amino-2-methyl-5-(phosphooxymethyl)pyrimidine (R03471, EC 2.7.1.49). Catalysed by hydroxymethylpyrimidine kinase / phosphomethylpyrimidine kinase / thiamine-phosphate diphosphorylase: 106776278.
3. 4-Amino-2-methyl-5-(phosphooxymethyl)pyrimidine => 4-Amino-5-hydroxymethyl-2-methylpyrimidine diphosphate. Reaction R04509 (106776278), as in step 4 of module M00897.
4. 4-Amino-5-hydroxymethyl-2-methylpyrimidine diphosphate + 4-Methyl-5-(2-phosphooxyethyl)thiazole => Thiamin monophosphate. 4-Amino-5-hydroxymethyl-2-methylpyrimidine diphosphate + 4-Methyl-5-(2-phosphooxyethyl)thiazole <=> Diphosphate + Thiamin monophosphate (R03223, EC 2.5.1.3). Catalysed by hydroxymethylpyrimidine kinase / phosphomethylpyrimidine kinase / thiamine-phosphate diphosphorylase: 106776278.

Further reactions:
- Thiamin diphosphate => Thiamin monophosphate. Thiamin diphosphate + H2O <=> Thiamin monophosphate + Orthophosphate (R00615, EC 3.6.1.15, 3.6.1.-). Catalysed by nucleoside-triphosphatase: 106777265; ribosome biogenesis GTPase / thiamine phosphate phosphatase: 106756647.
- Thiamin diphosphate => Thiamin triphosphate. Thiamin diphosphate + ADP <=> Thiamin triphosphate + AMP (R11319, EC 2.7.4.3). Catalysed by adenylate kinase: 106753899, 106754411, 106754742, 106756811, 106762012, 106765585.
- N-Formyl-4-amino-5-aminomethyl-2-methylpyrimidine => 4-Amino-5-aminomethyl-2-methylpyrimidine. N-Formyl-4-amino-5-aminomethyl-2-methylpyrimidine + H2O <=> 4-Amino-5-aminomethyl-2-methylpyrimidine + Formate (R11313, EC 3.5.1.-). Catalysed by formylaminopyrimidine deformylase / aminopyrimidine aminohydrolase: 106767562.
- 4-Amino-5-aminomethyl-2-methylpyrimidine => 4-Amino-5-hydroxymethyl-2-methylpyrimidine. 4-Amino-5-aminomethyl-2-methylpyrimidine + H2O <=> 4-Amino-5-hydroxymethyl-2-methylpyrimidine + Ammonia (R09993, EC 3.5.99.-). Catalysed by formylaminopyrimidine deformylase / aminopyrimidine aminohydrolase: 106767562; thiamine phosphate phosphatase / amino-HMP aminohydrolase: 106772474.
- D-Glyceraldehyde 3-phosphate + Pyruvate => 1-Deoxy-D-xylulose 5-phosphate. Pyruvate + D-Glyceraldehyde 3-phosphate <=> 1-Deoxy-D-xylulose 5-phosphate + CO2 (R05636, EC 2.2.1.7). Catalysed by 1-deoxy-D-xylulose-5-phosphate synthase: 106762427, 106765440, 106765732, 106768513, 106769383, 106775981.
- [Enzyme]-cysteine + L-Cysteine => [Enzyme]-S-sulfanylcysteine. [Enzyme]-cysteine + L-Cysteine <=> [Enzyme]-S-sulfanylcysteine + L-Alanine (R07460, EC 2.8.1.7). Catalysed by cysteine desulfurase: 106777938.

Modules complete in this genome:
- Thiamine biosynthesis, plants, AIR (+ NAD+) => TMP/thiamine/TPP (M00897)
- Thiamine salvage pathway, HMP/HET => TMP (M00899)
